Dimethylallyl diphosphate biosynthesis in Thermolongibacillus altinsuensis

Class: Isoprenoid biosynthesis. Proteins placed by automatic annotation (unreviewed entries).

Sub-pathway: dimethylallyl diphosphate from (2E)-4-hydroxy-3-methylbutenyl diphosphate
Step 1 of 1: 4-hydroxy-3-methylbut-2-enyl diphosphate reductase (EC 1.17.7.4). Genes: ispH (EDD69_108101, A0A4R1QF83)
  dimethylallyl diphosphate + 2 oxidized [2Fe-2S]-[ferredoxin] + H2O = (2E)-4-hydroxy-3-methylbut-2-enyl diphosphate + 2 reduced [2Fe-2S]-[ferredoxin] + 2 H(+) [RHEA:24825]
  isopentenyl diphosphate + 2 oxidized [2Fe-2S]-[ferredoxin] + H2O = (2E)-4-hydroxy-3-methylbut-2-enyl diphosphate + 2 reduced [2Fe-2S]-[ferredoxin] + 2 H(+) [RHEA:24488]
